# Homologous recombination - Salinispora tropica
KEGG pathway stp03440
Organism: Salinispora tropica (Prokaryotes > Bacteria > Actinomycetota > Salinispora)
Derived from the reference map by orthology, which does not show that the pathway is active here.
Class: Genetic Information Processing > Replication and repair

Homologous recombination (HR) is essential for the accurate repair of DNA double-strand breaks (DSBs), potentially lethal lesions. HR takes place in the late S-G2 phase of the cell cycle and involves the generation of a single-stranded region of DNA, followed by strand invasion, formation of a Holliday junction, DNA synthesis using the intact strand as a template, branch migration and resolution. It is investigated that RecA/Rad51 family proteins play a central role. The breast cancer susceptibility protein Brca2 and the RecQ helicase BLM (Bloom syndrome mutated) are tumor suppressors that maintain genome integrity, at least in part, through HR.

Genes
- Strop_1381: Polyribonucleotide nucleotidyltransferase [K00962; EC 2.7.7.8]
- Strop_1808: Holliday junction endonuclease RuvC [K01159; EC 3.1.21.10]
- Strop_4552: primary replicative DNA helicase [K02314; EC 5.6.2.3]
- Strop_3425: DNA primase [K02316; EC 2.7.7.101]
- Strop_3145: DNA polymerase I [K02335; EC 2.7.7.7]
- Strop_1798: DNA polymerase III, alpha subunit [K02337; EC 2.7.7.7]
- Strop_0003: DNA polymerase III, beta subunit [K02338; EC 2.7.7.7]
- Strop_3467: DNA polymerase III, delta subunit [K02340; EC 2.7.7.7]
- Strop_4022: DNA polymerase III, delta prime subunit [K02341; EC 2.7.7.7]
- Strop_3286: DNA polymerase III, epsilon subunit [K02342; EC 2.7.7.7]
- Strop_0213: DNA polymerase III, subunits gamma and tau [K02343; EC 2.7.7.7]
- Strop_1552: Exodeoxyribonuclease I subunit D [K03547]
- Strop_1810: Holliday junction DNA helicase RuvB [K03551; EC 5.6.2.4]
- Strop_0230: helicase, RecD/TraA family [K03581; EC 3.1.11.5]
- Strop_0376: ATP-dependent DNA helicase RecQ [K03654; EC 5.6.2.4]
- Strop_3105: ATP-dependent DNA helicase RecQ [K03654; EC 5.6.2.4]
- Strop_1279: DEAD/DEAH box helicase domain protein [K03655; EC 5.6.2.4]
- Strop_3739: UvrD/REP helicase [K03657; EC 5.6.2.4]
- Strop_3748: UvrD/REP helicase [K03657; EC 5.6.2.4]
- Strop_3817: ATP-dependent DNA helicase PcrA [K03657; EC 5.6.2.4]
- Strop_1865: hypothetical protein [K04066; EC 5.6.2.4]
